Pathway: Galactose metabolism - Saltatorellus ferox Poly30
KEGG pathway sfeo00052
Organism: Saltatorellus ferox Poly30
Derived from the reference map by orthology, which does not show that the pathway is active here.
Only part of this genome's gene assignments is listed here.
Class: Metabolism > Carbohydrate metabolism

[Reactions]
- UDP-alpha-D-galactose <=> UDP-glucose. UDP-glucose <=> UDP-alpha-D-galactose (R00291, EC 5.1.3.2). Catalysed by UDP-glucose 4-epimerase: galE_1 (Poly30_29180).
